Pantothenate and CoA biosynthesis - Paralichthys olivaceus (Japanese flounder)
KEGG pathway pov00770
Organism: Paralichthys olivaceus (Japanese flounder) (Eukaryotes > Animals > Fishes > other Teleostei)
Projected from a reference pathway through KEGG orthologs, so not all of it need apply to this organism.
Class: Metabolism > Metabolism of cofactors and vitamins

Coenzyme A biosynthesis, pantothenate => CoA (module M00120, complete in this genome)
1. Pantothenate => D-4'-Phosphopantothenate. ATP + Pantothenate <=> ADP + D-4'-Phosphopantothenate (R03018, EC 2.7.1.33). Catalysed by type II pantothenate kinase: pank1a (109634111), pank2 (109636488).
2. D-4'-Phosphopantothenate => (R)-4'-Phosphopantothenoyl-L-cysteine. ATP + D-4'-Phosphopantothenate + L-Cysteine <=> AMP + Diphosphate + (R)-4'-Phosphopantothenoyl-L-cysteine (R04230, EC 6.3.2.51). Catalysed by phosphopantothenate---cysteine ligase (ATP): ppcs (109638627).
3. (R)-4'-Phosphopantothenoyl-L-cysteine => Pantetheine 4'-phosphate. (R)-4'-Phosphopantothenoyl-L-cysteine <=> Pantetheine 4'-phosphate + CO2 (R03269, EC 4.1.1.36). Catalysed by phosphopantothenoylcysteine decarboxylase: ppcdc (109624174).
4. Pantetheine 4'-phosphate <=> Dephospho-CoA. ATP + Pantetheine 4'-phosphate <=> Diphosphate + Dephospho-CoA (R03035, EC 2.7.7.3). Catalysed by phosphopantetheine adenylyltransferase / dephospho-CoA kinase: coasy (109626964).
5. Dephospho-CoA => CoA. ATP + Dephospho-CoA <=> ADP + CoA (R00130, EC 2.7.1.24). Catalysed by dephospho-CoA kinase: dcakd (109627068); phosphopantetheine adenylyltransferase / dephospho-CoA kinase: coasy.

Pyrimidine degradation, uracil => beta-alanine, thymine => 3-aminoisobutanoate (module M00046, complete in this genome)
1. Uracil <=> 5,6-Dihydrouracil. 5,6-Dihydrouracil + NADP+ <=> Uracil + NADPH + H+ (R00978, EC 1.3.1.2). Catalysed by dihydropyrimidine dehydrogenase (NADP+): dpydb (109645501).
2. 5,6-Dihydrouracil => 3-Ureidopropionate. 5,6-Dihydrouracil + H2O <=> 3-Ureidopropionate (R02269, EC 3.5.2.2). Catalysed by dihydropyrimidinase: dpys (109632235).
3. 3-Ureidopropionate => beta-Alanine. 3-Ureidopropionate + H2O <=> beta-Alanine + CO2 + Ammonia (R00905, EC 3.5.1.6). Catalysed by beta-ureidopropionase: upb1 (109633872).
4. New starting compound: Thymine => (R)-5,6-Dihydrothymine. (R)-5,6-Dihydrothymine + NADP+ <=> Thymine + NADPH + H+ (R01415, EC 1.3.1.2). Catalysed by dihydropyrimidine dehydrogenase (NADP+): dpydb.
5. (R)-5,6-Dihydrothymine => (R)-3-Ureidoisobutyrate. (R)-5,6-Dihydrothymine + H2O <=> (R)-3-Ureidoisobutyrate (R03055, EC 3.5.2.2). Catalysed by dihydropyrimidinase: dpys.
6. (R)-3-Ureidoisobutyrate => (R)-3-Amino-2-methylpropanoate. (R)-3-Ureidoisobutyrate + H2O <=> (R)-3-Amino-2-methylpropanoate + CO2 + Ammonia (R04666, EC 3.5.1.6). Catalysed by beta-ureidopropionase: upb1.

Further reactions
- L-Valine <=> 3-Methyl-2-oxobutanoic acid. L-Valine + 2-Oxoglutarate <=> 3-Methyl-2-oxobutanoic acid + L-Glutamate (R01214, EC 2.6.1.42). Catalysed by branched-chain amino acid aminotransferase: bcat1 (109632741), bcat2 (109634218).
- L-Aspartate => beta-Alanine. L-Aspartate <=> beta-Alanine + CO2 (R00489, EC 4.1.1.11). Catalysed by sulfinoalanine decarboxylase / aspartate 1-decarboxylase: csad (109635306).
- 3-Aminopropanal => beta-Alanine. 3-Aminopropanal + NAD+ + H2O <=> beta-Alanine + NADH + H+ (R00904, EC 1.2.1.3). Catalysed by aldehyde dehydrogenase (NAD+): aldh2 (109632237), aldh3a2b (109635840), 109640111, 109640120, aldh16a1 (109644867).
- CoA + Apo-[acyl-carrier protein] => Acyl-carrier protein + Adenosine 3',5'-bisphosphate. CoA + Apo-[acyl-carrier protein] <=> Adenosine 3',5'-bisphosphate + Acyl-carrier protein (R01625, EC 2.7.8.-). Catalysed by 4'-phosphopantetheinyl transferase: aasdhppt (109630098).
- Pantetheine => Pantetheine 4'-phosphate. ATP + Pantetheine <=> ADP + Pantetheine 4'-phosphate (R02971, EC 2.7.1.33). Catalysed by type II pantothenate kinase: pank1a, pank2.
- N-((R)-Pantothenoyl)-L-cysteine => (R)-4'-Phosphopantothenoyl-L-cysteine. ATP + N-((R)-Pantothenoyl)-L-cysteine <=> ADP + (R)-4'-Phosphopantothenoyl-L-cysteine (R04391, EC 2.7.1.33). Catalysed by type II pantothenate kinase: pank1a, pank2.

Modules complete in this genome
- Pyrimidine degradation, uracil => beta-alanine, thymine => 3-aminoisobutanoate (M00046)
- Coenzyme A biosynthesis, pantothenate => CoA (M00120)
